Peptidoglycan recycling in Alteromonas australica

Class: Cell wall biogenesis. Proteins placed by automatic annotation (unreviewed entries).

Member: anhydro-N-acetylmuramic acid kinase (EC 2.7.1.170). Genes: anmK (EP13_15120, A0A075P9C2)
  1,6-anhydro-N-acetyl-beta-muramate + ATP + H2O = N-acetyl-D-muramate 6-phosphate + ADP + H(+) [RHEA:24952]
Member: N-acetylmuramic acid 6-phosphate etherase (EC 4.2.1.126). Genes: murQ (EP13_02660, A0A075NYK8)
  N-acetyl-D-muramate 6-phosphate + H2O = N-acetyl-D-glucosamine 6-phosphate + (R)-lactate [RHEA:26410]
Member: UDP-N-acetylmuramate L-alanyl-gamma-D-glutamyl-meso-2,6-diaminoheptanedioate ligase (EC 6.3.2.45). Genes: mpl (EP13_01055, A0A075NV68)
  UDP-N-acetyl-alpha-D-muramate + L-alanyl-gamma-D-glutamyl-meso-2,6-diaminopimelate + ATP = UDP-N-acetyl-alpha-D-muramoyl-L-alanyl-gamma-D-glutamyl-meso-2,6-diaminopimelate + ADP + phosphate + H(+) [RHEA:29563]
Other members. Genes: nagZ (EP13_08205, A0A075P184)
